Phototransduction - fly - Anopheles darlingi (American malaria mosquito)
KEGG pathway adar04745
Organism: Anopheles darlingi (American malaria mosquito) (Eukaryotes > Animals > Insects > Diptera)
Derived from the reference map by orthology, which does not show that the pathway is active here.
Only part of this genome's gene assignments is listed here.
Class: Organismal Systems > Sensory system

[Interactions and regulation (reference wiring, genes placed by orthology)]
  125956081 [PRKCA] binds inaD.
  Diacylglycerol activates 125956081 [PRKCA].
  Calcium cation activates 125956081 [PRKCA].
  D-myo-Inositol 1,4,5-trisphosphate activates Itpr.

[Genes]
  Gprk1 (125957470): beta-adrenergic-receptor kinase [K00910; EC 2.7.11.15]
  125956081: classical protein kinase C alpha type [K02677; EC 2.7.11.13]
  CaMKII (125950527): calcium/calmodulin-dependent protein kinase (CaM kinase) II [K04515; EC 2.7.11.17]
  Galphaq (125956474): guanine nucleotide-binding protein G(q) subunit alpha [K04634]
  Itpr (125955778): inositol 1,4,5-triphosphate receptor type 1 [K04958]
  inaD (125950870): inactivation no afterpotential D protein [K13804]
  inaE (125949280): diacylglycerol lipase-alpha [K13806; EC 3.1.1.116]
  rdgC (125958313): serine/threonine-protein phosphatase with EF-hands [K13807; EC 3.1.3.16]
